Photosynthesis > photophosphorylation > linear electron flow > ferredoxin electron carrier activities > non-NADP-reduction-targeted ferredoxin (FdC)
Prasinoderma coloniale, MapMan bin assignment (PLAZA 5.0)

Identifier: 1.1.5.1.2
Parent bin: Photosynthesis > photophosphorylation > linear electron flow > ferredoxin electron carrier activities

Genes assigned to this bin (1):
- PRCOL_00004887
